Gut microbiome atlas model msp_0442: beta-Alanine metabolism
Organism: unclassified Flavonifractor (metagenomic species pangenome msp_0442)
4 reactions.
The model file names no subsystems; reactions are grouped by the subsystem or pathway that their identifiers have in BiGG, VMH, KEGG or MetaCyc, so a group may be only a fragment of its pathway.

1. Malonyl-CoA carboxy-lyase, EC 4.1.1.9
   H+ + Malonyl-CoA → CO2 + Acetyl-CoA  (cytosol)

2. beta-Aminopropion aldehyde:NAD+ oxidoreductase, EC 1.2.1.3
   H2O + NAD + 3-Aminopropanal → NADH + 2 H+ + beta-Alanine  (cytosol)

3. 3-Hydroxypropionyl-CoA hydro-lyase, EC 4.2.1.17
   3-Hydroxypropanoyl-CoA ⇌ H2O + Acrylyl-CoA  (cytosol)

4. Propanoyl-CoA:(acceptor) 2,3-oxidoreductase, EC 1.3.99.3
   Acrylyl-CoA + FADH2 → FAD + Propionyl-CoA  (cytosol)